Organism: Chondrus crispus

Inferred computationally, by protein orthology, from the curated rice pathway; names of forms and residue numbers follow that pathway's proteins.

Steps:

Reaction 1: Conversion of KIV to ISB-CoA
Reaction: CoA-SH + KIV + NAD+ → CO2 + ISB-CoA + NADH
Compartment: mitochondrial matrix
Catalyst: 2-oxoisovalerate dehydrogenase, obsolete branched-chain alpha-keto acid dehydrogenase activity (EC 1.2.1.25)
Where:
  CoA-SH = coenzyme A(4-)
  KIV = 3-methyl-2-oxobutanoate
  ISB-CoA = isobutyryl-CoA(4-)
  2-oxoisovalerate dehydrogenase = complex of CHC_T00006349001, CHC_T00008584001

Members (2): CHC_T00006349001, CHC_T00008584001

Name of the pathway: Valine degradation
Plant Reactome R-CCR-1119479; GO: L-valine catabolic process (GO:0006574)

Part of: Amino acid catabolism